Organism: Streptomyces prasinopilosus. Proteins placed by automatic annotation (unreviewed entries).

Member: apolipoprotein N-acyltransferase (EC 2.3.1.269). Genes: lnt (SAMN05216505_10555, A0A1G6RWT3), lnt (SAMN05216505_105264, A0A1G6SAZ2)
  N-terminal S-1,2-diacyl-sn-glyceryl-L-cysteinyl-[lipoprotein] + a glycerophospholipid = N-acyl-S-1,2-diacyl-sn-glyceryl-L-cysteinyl-[lipoprotein] + a 2-acyl-sn-glycero-3-phospholipid + H(+) [RHEA:48228]

Pathway: lipoprotein biosynthesis (N-acyl transfer) (protein modification) in Streptomyces prasinopilosus.
